Organism: Pseudomonas putida. Proteins placed by automatic annotation (unreviewed entries).

Sub-pathway: D-ribose 5-phosphate from beta-D-ribopyranose
Step 1 of 2: D-ribose pyranase (EC 5.4.99.62). Genes: rbsD (KF715C_ch35850, A0A1L7NFC0)
  beta-D-ribopyranose = beta-D-ribofuranose [RHEA:25432]
Step 2 of 2: ribokinase (EC 2.7.1.15). Genes: rbsK (KF715C_ch35860, A0A1L7NFA5)
  D-ribose + ATP = D-ribose 5-phosphate + ADP + H(+) [RHEA:13697]

Pathway: D-ribose degradation (carbohydrate metabolism) in Pseudomonas putida.
